IMP biosynthesis via de novo pathway in Lactococcus lactis subsp. lactis Il1403

Class: Purine metabolism. Proteins placed by automatic annotation (unreviewed entries).

Sub-pathway: N(1)-(5-phospho-D-ribosyl)glycinamide from 5-phospho-alpha-D-ribose 1-diphosphate
Step 1 of 2: amidophosphoribosyltransferase (EC 2.4.2.14). Genes: purF (L171350, Q9CFF0)
  5-phospho-beta-D-ribosylamine + L-glutamate + diphosphate = 5-phospho-alpha-D-ribose 1-diphosphate + L-glutamine + H2O [RHEA:14905]

Sub-pathway: N(2)-formyl-N(1)-(5-phospho-D-ribosyl)glycinamide from N(1)-(5-phospho-D-ribosyl)glycinamide (10-formyl THF route)
Step 1 of 1: phosphoribosylglycinamide formyltransferase 1 (EC 2.1.2.2). Genes: purN (L164626, Q9CFF5)
  N(1)-(5-phospho-beta-D-ribosyl)glycinamide + (6R)-10-formyltetrahydrofolate = N(2)-formyl-N(1)-(5-phospho-beta-D-ribosyl)glycinamide + (6S)-5,6,7,8-tetrahydrofolate + H(+) [RHEA:15053]

Sub-pathway: 5-amino-1-(5-phospho-D-ribosyl)imidazole from N(2)-formyl-N(1)-(5-phospho-D-ribosyl)glycinamide
Step 1 of 2: phosphoribosylformylglycinamidine synthase (EC 6.3.5.3). Genes: yphF (L177031, Q9CFE6)
  N(2)-formyl-N(1)-(5-phospho-beta-D-ribosyl)glycinamide + L-glutamine + ATP + H2O = 2-formamido-N(1)-(5-O-phospho-beta-D-ribosyl)acetamidine + L-glutamate + ADP + phosphate + H(+) [RHEA:17129]

Sub-pathway: 5-amino-1-(5-phospho-D-ribosyl)imidazole-4-carboxylate from 5-amino-1-(5-phospho-D-ribosyl)imidazole (N5-CAIR route)
Step 1 of 2: 5-(carboxyamino)imidazole ribonucleotide synthase (EC 6.3.4.18). Genes: purK (L151330, Q9CFG5)
  5-amino-1-(5-phospho-beta-D-ribosyl)imidazole + hydrogencarbonate + ATP = 5-carboxyamino-1-(5-phospho-D-ribosyl)imidazole + ADP + phosphate + 2 H(+) [RHEA:19317]
Step 2 of 2: 5-(carboxyamino)imidazole ribonucleotide mutase (EC 5.4.99.18). Genes: purE (L152487, Q9CFG4)
  5-carboxyamino-1-(5-phospho-D-ribosyl)imidazole + H(+) = 5-amino-1-(5-phospho-D-ribosyl)imidazole-4-carboxylate [RHEA:13193]

Sub-pathway: 5-amino-1-(5-phospho-D-ribosyl)imidazole-4-carboxamide from 5-amino-1-(5-phospho-D-ribosyl)imidazole-4-carboxylate
Step 2 of 2: adenylosuccinate lyase (EC 4.3.2.2). Genes: purB (L88187, Q9CF40)
  N(6)-(1,2-dicarboxyethyl)-AMP = fumarate + AMP [RHEA:16853]
  (2S)-2-[5-amino-1-(5-phospho-beta-D-ribosyl)imidazole-4-carboxamido]succinate = 5-amino-1-(5-phospho-beta-D-ribosyl)imidazole-4-carboxamide + fumarate [RHEA:23920]
